AMP biosynthesis via salvage pathway in Deinococcus soli (ex Cha et al. 2016)

Class: Purine metabolism. Proteins placed by automatic annotation (unreviewed entries).

Sub-pathway: AMP from ADP
Step 1 of 1: adenylate kinase (EC 2.7.4.3). Genes: adk (SY84_05645, A0A0F7JKA8)
  AMP + ATP = 2 ADP [RHEA:12973]
